Gut microbiome atlas model msp_1370: Sphingolipid metabolism
Organism: unclassified RF39 Mollicutes (metagenomic species pangenome msp_1370)
4 reactions.
The model file names no subsystems; reactions are grouped by the subsystem or pathway that their identifiers have in BiGG, VMH, KEGG or MetaCyc, so a group may be only a fragment of its pathway.

reaction | equation | compartment | EC | gene rule | PMID
rxn02409: beta-D-Galactosyl-1,4-beta-D-glucosylceramide galactohydrolase | H2O + LacCer -> beta D-Galactose + Glucocerebroside | cytosol | 3.2.1.23 | - | -
rxn02821: Acylneuraminyl hydrolase | H2O + GM4 -> Neu5Ac + Cerebroside | cytosol | 3.2.1.18 | - | -
rxn06798: Sulfatide sulfohydrolase | H2O + Sulfatide -> Sulfate + H+ + Cerebroside | cytosol | 3.1.6.1, 3.1.6.8 | - | -
rxn11567: beta-D-Galactosyl-1,4-beta-D-glucosylceramide galactohydrolase | H2O + LacCer -> Galactose + Glucocerebroside | cytosol | 3.2.1.23 | - | -